One subsystem of EMBL GEMs Ketogulonicigenium vulgare WSH 001, a genome-scale metabolic model of Ketogulonicigenium vulgare WSH 001: 5 reactions and 3 genes.
The model file names no subsystems; reactions are grouped by the subsystem or pathway that their identifiers have in BiGG, VMH, KEGG or MetaCyc, so a group may be only a fragment of its pathway.

- Reduced glutathione + H2O <-> Cys-Gly + L-Glutamate in the extracellular space. Gamma glutamyltransferase (EC 3.4.19, 3.4.19.13), encoded by YP_005795680.1.
- L-Glutamate + 3-(Imidazol-4-yl)-2-oxopropyl phosphate -> 2-Oxoglutarate + H+ + L-Histidinol phosphate in the cytosol. Histidinol phosphate transaminase (EC 2.6.1.9), encoded by YP_005794276.1.
- Reduced thioredoxin + L methionine R oxide -> H2O + L-Methionine + Oxidized thioredoxin in the cytosol. L methionine R oxide reductase  trdrd, no gene assigned.
- Reduced thioredoxin + L Methionine S oxide -> H2O + L-Methionine + Oxidized thioredoxin in the cytosol. L methionine S oxide reductase  trdrd (EC 1.8.4.13, 1.8.4.14), no gene assigned.
- Carbamoyl phosphate + L Ornithine <-> L-Citrulline + H+ + Phosphate in the cytosol. Ornithine carbamoyltransferase (EC 2.1.3.3), encoded by YP_005795570.1.

Genes: YP_005795680.1, YP_005794276.1, YP_005795570.1

Subsystem: Amino acids and related molecules